Pathway: Carbapenem biosynthesis - Sphingobium amiense
KEGG pathway sami00332
Organism: Sphingobium amiense (Prokaryotes > Bacteria > Alphaproteobacteria > Sphingobium)
Derived from the reference map by orthology, which does not show that the pathway is active here.
Class: Metabolism > Biosynthesis of other secondary metabolites

[Reactions]
* L-Glutamate => L-Glutamyl 5-phosphate. ATP + L-Glutamate <=> ADP + L-Glutamyl 5-phosphate (R00239, EC 2.7.2.11). Catalysed by glutamate 5-kinase: SAMIE_1017820.
* L-Glutamyl 5-phosphate => L-Glutamate 5-semialdehyde. L-Glutamate 5-semialdehyde + Orthophosphate + NADP+ <=> L-Glutamyl 5-phosphate + NADPH + H+ (R03313, EC 1.2.1.41). Catalysed by glutamate-5-semialdehyde dehydrogenase: SAMIE_1026480.
